Organism: Oryza sativa ssp. indica
Source: MapMan bin assignment (PLAZA 5.0)

Genes assigned to this bin (1):
- OsR498G0613155900.01

MapMan bin: Cell cycle organisation > organellar DNA replication > DNA primase and helicase (TWINKLE)
Identifier: 13.5.2
Parent bin: Cell cycle organisation > organellar DNA replication
